MapMan bin: Protein homeostasis > ubiquitin-proteasome system > 26S proteasome > 20S core particle > beta-type components > component beta type-6
Species: Vaccinium macrocarpon
Database: MapMan bin assignment (PLAZA 5.0)
Identifier: 19.2.5.1.2.6
Parent bin: Protein homeostasis > ubiquitin-proteasome system > 26S proteasome > 20S core particle > beta-type components

Genes assigned to this bin (2):
- vmacro13398
- vmacro21007
